External stimuli response > pathogen > defense mechanisms > systemic acquired resistance (SAR) > pipecolic acid metabolism > pipecolate oxidase (SOX)
Lotus japonicus, MapMan bin assignment (MapMan store resource 543)

Identifier: 26.9.3.1.5.4
Parent bin: External stimuli response > pathogen > defense mechanisms > systemic acquired resistance (SAR) > pipecolic acid metabolism

Genes assigned to this bin (1):
- lotjagi1g1v0395400
